Organism: Tarenaya hassleriana
Source: MapMan bin assignment (PLAZA 5.0)

Genes assigned to this bin (1):
- THA.LOC104798819

MapMan bin: Protein modification > cysteine disulfide formation > chloroplast > protein disulfide isomerase (SCO2/CYO1)
Identifier: 18.12.2.3
Parent bin: Protein modification > cysteine disulfide formation > chloroplast
